# RNA processing > RNA homeostasis > NGD No-Go Decay > DOM34-HBS1 aberrant mRNA detection complex > GTPase component HBS1/SPL33/SKI7

Organism: Arabidopsis thaliana
Source: MapMan bin assignment (MapMan store resource 532)

Genes assigned to this bin (1):
- AT5G10630 (Translation elongation factor EF1A/initiation factor IF2gamma family protein)

Identifier: 16.4.7.1.2
Parent bin: RNA processing > RNA homeostasis > NGD No-Go Decay > DOM34-HBS1 aberrant mRNA detection complex
